Siroheme biosynthesis in Hyphomicrobium nitrativorans NL23

Class: Porphyrin-containing compound metabolism. Proteins placed by automatic annotation (unreviewed entries).

Other members. Genes: W911_07145 (V5SCI1), W911_13015 (V5SGF0)
